# pyruvate dehydrogenase E2 deficiency pathway

Organism: Heterocephalus glaber
Source: Rat Genome Database Pathway Ontology annotations
Evidence codes: ISO sequence orthology

Genes annotated directly: ISO from SMPDB (20):
- Aco2 (aconitase 2)
- Dlat (dihydrolipoamide S-acetyltransferase)
- Dld (dihydrolipoamide dehydrogenase)
- Dlst (dihydrolipoamide S-succinyltransferase)
- Fh (fumarate hydratase)
- Idh3a (isocitrate dehydrogenase (NAD(+)) 3 catalytic subunit alpha)
- Idh3b (isocitrate dehydrogenase (NAD(+)) 3 non-catalytic subunit beta)
- Idh3g (isocitrate dehydrogenase (NAD(+)) 3 non-catalytic subunit gamma)
- Mdh2 (malate dehydrogenase 2)
- Mpc1 (mitochondrial pyruvate carrier 1)
- Ogdh (oxoglutarate dehydrogenase)
- Pc (pyruvate carboxylase)
- Pdha1 (pyruvate dehydrogenase E1 subunit alpha 1)
- Pdhb (pyruvate dehydrogenase E1 subunit beta)
- Sdha (succinate dehydrogenase complex flavoprotein subunit A)
- Sdhb (succinate dehydrogenase complex iron sulfur subunit B)
- Sdhc (succinate dehydrogenase complex subunit C)
- Sdhd (succinate dehydrogenase complex subunit D)
- Suclg1 (succinate-CoA ligase GDP/ADP-forming subunit alpha)
- Suclg2 (succinate-CoA ligase GDP-forming subunit beta)

Identifier: PW:0001754
Parent terms: is a pyruvate decarboxylase deficiency pathway
